Organism: Mycolicibacterium frederiksbergense. Proteins placed by automatic annotation (unreviewed entries).

Member: 3-carboxyethylcatechol 2,3-dioxygenase (EC 1.13.11.16). Genes: mhpB (EXE63_24135, A0A6H0SB21)
  (2E)-3-(2,3-dihydroxyphenyl)prop-2-enoate + O2 = (2Z,4E,7E)-2-hydroxy-6-oxonona-2,4,7-trienedioate + H(+) [RHEA:25054]
  3-(2,3-dihydroxyphenyl)propanoate + O2 = (2Z,4E)-2-hydroxy-6-oxonona-2,4-dienedioate + H(+) [RHEA:23840]
Member: 3-(3-hydroxy-phenyl)propanoic acid hydroxylase (EC 1.14.13.127). Genes: mhpA (EXE63_24130, A0A6H0S8F3)
  (2E)-3-(3-hydroxyphenyl)prop-2-enoate + NADH + O2 + H(+) = (2E)-3-(2,3-dihydroxyphenyl)prop-2-enoate + NAD(+) + H2O [RHEA:27846]
  3-(3-hydroxyphenyl)propanoate + NADH + O2 + H(+) = 3-(2,3-dihydroxyphenyl)propanoate + NAD(+) + H2O [RHEA:24785]

Pathway: 3-phenylpropanoate degradation (aromatic compound metabolism) in Mycolicibacterium frederiksbergense.
